Organism: Bilifractor porci. Proteins placed by automatic annotation (unreviewed entries).

Sub-pathway: D-glyceraldehyde 3-phosphate and glycerone phosphate from D-tagatose 6-phosphate
Step 1 of 2: tagatose-6-phosphate kinase (EC 2.7.1.144). Genes: pfkB (FYJ60_08850, A0A7X2TQ32)
  D-tagatofuranose 6-phosphate + ATP = D-tagatofuranose 1,6-bisphosphate + ADP + H(+) [RHEA:12420]

Pathway: D-tagatose 6-phosphate degradation (carbohydrate metabolism) in Bilifractor porci.
